# External stimuli response > pathogen > effector-triggered immunity (ETI) network > RIN4-RPM1 immune signalling > CC-NLR-type effector receptor (RPM1)

Organism: Malus domestica
Source: MapMan bin assignment (PLAZA 5.0)

Genes assigned to this bin (13):
MD00G1207600 MD00G1206000 MD06G1153200 MD06G1153700 MD10G1003800 MD06G1156900 MD06G1153100 MD06G1155800 MD06G1154600 MD06G1156200 MD06G1154100 MD06G1152400 MD06G1152800

Identifier: 26.9.2.2.1
Parent bin: External stimuli response > pathogen > effector-triggered immunity (ETI) network > RIN4-RPM1 immune signalling
